Lipid metabolism > fatty acid biosynthesis > acetyl-CoA carboxylation > polymeric acetyl-CoA carboxylase complex > BC-BCCP-BADC subcomplex
Quercus lobata, MapMan bin assignment (PLAZA 5.0)

Identifier: 5.1.3.2.3
Parent bin: Lipid metabolism > fatty acid biosynthesis > acetyl-CoA carboxylation > polymeric acetyl-CoA carboxylase complex
Child terms with annotated genes: Lipid metabolism > fatty acid biosynthesis > acetyl-CoA carboxylation > polymeric acetyl-CoA carboxylase complex > BC-BCCP-BADC subcomplex > biotin carboxylase subunit (BC) (2); Lipid metabolism > fatty acid biosynthesis > acetyl-CoA carboxylation > polymeric acetyl-CoA carboxylase complex > BC-BCCP-BADC subcomplex > biotin carboxyl carrier subunit (BCCP) (2); Lipid metabolism > fatty acid biosynthesis > acetyl-CoA carboxylation > polymeric acetyl-CoA carboxylase complex > BC-BCCP-BADC subcomplex > regulatory subunit (BADC) (2)

Lipid metabolism > fatty acid biosynthesis > acetyl-CoA carboxylation > polymeric acetyl-CoA carboxylase complex > BC-BCCP-BADC subcomplex > biotin carboxylase subunit (BC) (2):
LOC115968332, LOC115974535

Lipid metabolism > fatty acid biosynthesis > acetyl-CoA carboxylation > polymeric acetyl-CoA carboxylase complex > BC-BCCP-BADC subcomplex > biotin carboxyl carrier subunit (BCCP) (2):
- LOC115976303 (biotin carboxyl carrier protein of acetyl-CoA carboxylase 2, chloroplastic)
- QL01p048324

Lipid metabolism > fatty acid biosynthesis > acetyl-CoA carboxylation > polymeric acetyl-CoA carboxylase complex > BC-BCCP-BADC subcomplex > regulatory subunit (BADC) (2):
- LOC115957264 (biotin/lipoyl attachment domain-containing protein)
- QL05p027895
